L-proline biosynthesis in Clupea harengus

Class: Amino-acid biosynthesis. Proteins placed by automatic annotation (unreviewed entries).

Sub-pathway: L-glutamate 5-semialdehyde from L-glutamate
Step 2 of 2: glutamate-5-semialdehyde dehydrogenase (EC 1.2.1.41); glutamate 5-kinase (EC 2.7.2.11). Genes: LOC105912596 (A0A6P8GI11), LOC116224115 (A0A6P8GIF4)
  L-glutamate 5-semialdehyde + phosphate + NADP(+) = L-glutamyl 5-phosphate + NADPH + H(+) [RHEA:19541]
  L-glutamate + ATP = L-glutamyl 5-phosphate + ADP [RHEA:14877]

Sub-pathway: L-glutamate 5-semialdehyde from L-ornithine
Step 1 of 1: ornithine aminotransferase (EC 2.6.1.13). Genes: oat (A0A6P3W402)
  a 2-oxocarboxylate + L-ornithine = L-glutamate 5-semialdehyde + an L-alpha-amino acid [RHEA:13877]
  L-ornithine + 2-oxoglutarate = L-glutamate 5-semialdehyde + L-glutamate [RHEA:25160]

Sub-pathway: L-proline from L-glutamate 5-semialdehyde
Step 1 of 1: pyrroline-5-carboxylate reductase (EC 1.5.1.2). Genes: pycr3 (A0A6P3W4E6)
  L-proline + NAD(+) = (S)-1-pyrroline-5-carboxylate + NADH + 2 H(+) [RHEA:14105]
  L-proline + NADP(+) = (S)-1-pyrroline-5-carboxylate + NADPH + 2 H(+) [RHEA:14109]
Step 1 of 1: pyrroline-5-carboxylate reductase (EC 1.5.1.2). Genes: pycr1a (A0A6P3W9N9)
  L-proline + NADP(+) = (S)-1-pyrroline-5-carboxylate + NADPH + 2 H(+) [RHEA:14109]
  L-proline + NAD(+) = (S)-1-pyrroline-5-carboxylate + NADH + 2 H(+) [RHEA:14105]
